# Phenylalanine, tyrosine and tryptophan biosynthesis - Spirosoma montaniterrae
KEGG pathway smon00400
Organism: Spirosoma montaniterrae (Prokaryotes > Bacteria > Bacteroidota > Spirosoma)
Derived from the reference map by orthology, which does not show that the pathway is active here.
Class: Metabolism > Amino acid metabolism

Tryptophan biosynthesis, chorismate => tryptophan (module M00023, complete in this genome):
1. Chorismate => Anthranilate. Chorismate + Ammonia <=> Anthranilate + Pyruvate + H2O (R00985, EC 4.1.3.27). Catalysed by anthranilate synthase component I: AWR27_20470; anthranilate synthase component II: AWR27_20475. Alternatively: Chorismate + L-Glutamine <=> Anthranilate + Pyruvate + L-Glutamate (R00986, EC 4.1.3.27). Catalysed by anthranilate synthase component I: AWR27_20470; anthranilate synthase component II: AWR27_20475.
2. Anthranilate <=> N-(5-Phospho-D-ribosyl)anthranilate. N-(5-Phospho-D-ribosyl)anthranilate + Diphosphate <=> Anthranilate + 5-Phospho-alpha-D-ribose 1-diphosphate (R01073, EC 2.4.2.18). Catalysed by anthranilate phosphoribosyltransferase: AWR27_20480.
3. N-(5-Phospho-D-ribosyl)anthranilate <=> 1-(2-Carboxyphenylamino)-1-deoxy-D-ribulose 5-phosphate (R03509, EC 5.3.1.24). Catalysed by phosphoribosylanthranilate isomerase: AWR27_06650, AWR27_20490.
4. 1-(2-Carboxyphenylamino)-1-deoxy-D-ribulose 5-phosphate <=> Indoleglycerol phosphate. 1-(2-Carboxyphenylamino)-1-deoxy-D-ribulose 5-phosphate <=> Indoleglycerol phosphate + CO2 + H2O (R03508, EC 4.1.1.48). Catalysed by indole-3-glycerol phosphate synthase: AWR27_20485.
5. Indoleglycerol phosphate <=> L-Tryptophan. L-Serine + Indoleglycerol phosphate <=> L-Tryptophan + D-Glyceraldehyde 3-phosphate + H2O (R02722, EC 4.2.1.20). Catalysed by tryptophan synthase alpha chain: AWR27_20510; tryptophan synthase beta chain: AWR27_20505; tryptophan synthase beta chain: AWR27_10540.

Shikimate pathway, phosphoenolpyruvate + erythrose-4P => chorismate (module M00022, partly present):
1. Phosphoenolpyruvate + D-Erythrose 4-phosphate => 2-Dehydro-3-deoxy-D-arabino-heptonate 7-phosphate. Reaction R01826. No gene is listed for this step.
2. 2-Dehydro-3-deoxy-D-arabino-heptonate 7-phosphate => 3-Dehydroquinate. 2-Dehydro-3-deoxy-D-arabino-heptonate 7-phosphate <=> 3-Dehydroquinate + Orthophosphate (R03083, EC 4.2.3.4). Catalysed by 3-dehydroquinate synthase: aroB (AWR27_11570), AWR27_16735.
3. 3-Dehydroquinate <=> 3-Dehydroshikimate. 3-Dehydroquinate <=> 3-Dehydroshikimate + H2O (R03084, EC 4.2.1.10). Catalysed by 3-dehydroquinate dehydratase II: AWR27_05030.
4. 3-Dehydroshikimate <=> Shikimate. Reaction R02413. No gene is listed for this step.
5. Shikimate => Shikimate 3-phosphate. ATP + Shikimate <=> ADP + Shikimate 3-phosphate (R02412, EC 2.7.1.71). Catalysed by shikimate kinase: AWR27_08400.
6. Shikimate 3-phosphate <=> 5-O-(1-Carboxyvinyl)-3-phosphoshikimate. Phosphoenolpyruvate + Shikimate 3-phosphate <=> Orthophosphate + 5-O-(1-Carboxyvinyl)-3-phosphoshikimate (R03460, EC 2.5.1.19). Catalysed by 3-phosphoshikimate 1-carboxyvinyltransferase: AWR27_10510.
7. 5-O-(1-Carboxyvinyl)-3-phosphoshikimate => Chorismate. 5-O-(1-Carboxyvinyl)-3-phosphoshikimate <=> Chorismate + Orthophosphate (R01714, EC 4.2.3.5). Catalysed by chorismate synthase: AWR27_18680.

Phenylalanine biosynthesis, chorismate => phenylpyruvate => phenylalanine (module M00024, partly present):
1. Chorismate <=> Prephenate (R01715, EC 5.4.99.5). Catalysed by chorismate mutase: AWR27_16435; chorismate mutase / prephenate dehydratase: AWR27_10115.
2. Prephenate => Phenylpyruvate. Prephenate <=> Phenylpyruvate + H2O + CO2 (R01373, EC 4.2.1.51). Catalysed by chorismate mutase / prephenate dehydratase: AWR27_10115.
3. Phenylpyruvate <=> L-Phenylalanine. L-Phenylalanine + 2-Oxoglutarate <=> Phenylpyruvate + L-Glutamate (R00694, EC 2.6.1.1, 2.6.1.9). Catalysed by aspartate aminotransferase: AWR27_19345; histidinol-phosphate aminotransferase: AWR27_04490, AWR27_04670, AWR27_18390.

Tyrosine biosynthesis, chorismate => HPP => tyrosine (module M00025, partly present):
1. Chorismate <=> Prephenate. Reaction R01715 (AWR27_16435, AWR27_10115), as in step 1 of module M00024.
2. Prephenate <=> 3-(4-Hydroxyphenyl)pyruvate. Prephenate + NAD+ <=> 3-(4-Hydroxyphenyl)pyruvate + CO2 + NADH + H+ (R01728, EC 1.3.1.12). Catalysed by prephenate dehydrogenase: AWR27_24310.
3. 3-(4-Hydroxyphenyl)pyruvate <=> L-Tyrosine. L-Tyrosine + 2-Oxoglutarate <=> 3-(4-Hydroxyphenyl)pyruvate + L-Glutamate (R00734, EC 2.6.1.1, 2.6.1.9). Catalysed by aspartate aminotransferase: AWR27_19345; histidinol-phosphate aminotransferase: AWR27_04490, AWR27_04670, AWR27_18390.

Further reactions:
* L-Arogenate => L-Phenylalanine. L-Arogenate <=> L-Phenylalanine + H2O + CO2 (R00691, EC 4.2.1.51). Catalysed by chorismate mutase / prephenate dehydratase: AWR27_10115.
* Indoleglycerol phosphate <=> Indole. Indoleglycerol phosphate <=> Indole + D-Glyceraldehyde 3-phosphate (R02340, EC 4.2.1.20). Catalysed by tryptophan synthase alpha chain: AWR27_20510; tryptophan synthase beta chain: AWR27_20505; tryptophan synthase beta chain: AWR27_10540.
* Indole => L-Tryptophan. L-Serine + Indole <=> L-Tryptophan + H2O (R00674, EC 4.2.1.20). Catalysed by tryptophan synthase alpha chain: AWR27_20510; tryptophan synthase beta chain: AWR27_20505; tryptophan synthase beta chain: AWR27_10540.
* L-Phenylalanine => L-Tyrosine. Tetrahydrobiopterin + L-Phenylalanine + Oxygen <=> Dihydrobiopterin + L-Tyrosine + H2O (R01795, EC 1.14.16.1). Catalysed by phenylalanine-4-hydroxylase: AWR27_00910.

Modules complete in this genome:
* Tryptophan biosynthesis, chorismate => tryptophan (M00023)
